Menaquinone biosynthesis in Pararhizobium mangrovi

Class: Quinol/quinone metabolism. Proteins placed by automatic annotation (unreviewed entries).

Sub-pathway: menaquinol from 1,4-dihydroxy-2-naphthoate
Step 2 of 2: demethylmenaquinone methyltransferase (EC 2.1.1.163); 2-methoxy-6-polyprenyl-1,4-benzoquinol methylase (EC 2.1.1.201). Genes: ubiE (FJU11_16165, A0A506TVK1)
  a 2-demethylmenaquinol + S-adenosyl-L-methionine = a menaquinol + S-adenosyl-L-homocysteine + H(+) [RHEA:42640]
  a 2-methoxy-6-(all-trans-polyprenyl)benzene-1,4-diol + S-adenosyl-L-methionine = a 5-methoxy-2-methyl-3-(all-trans-polyprenyl)benzene-1,4-diol + S-adenosyl-L-homocysteine + H(+) [RHEA:28286]
